Organism: Desertihabitans brevis. Proteins placed by automatic annotation (unreviewed entries).

Sub-pathway: 5-phospho-alpha-D-ribose 1-diphosphate from D-ribose 5-phosphate (route I)
Step 1 of 1: ribose-phosphate diphosphokinase (EC 2.7.6.1). Genes: prs (DT076_05140, A0A367Z0J7)
  D-ribose 5-phosphate + ATP = 5-phospho-alpha-D-ribose 1-diphosphate + AMP + H(+) [RHEA:15609]

Pathway: 5-phospho-alpha-D-ribose 1-diphosphate biosynthesis (metabolic intermediate biosynthesis) in Desertihabitans brevis.
